purine nucleotides degradation I (plants)

Organism: Brassica oleracea var. capitata
Source: Boleracea_capitataCyc enzyme list, placed on PMN pathways by enzyme name (computationally predicted pathway/genome database)

Steps:
[guanosine nucleotides degradation II]
1. GMP + H2O => guanosine + phosphate (EC 3.1.3.5; RXN-7609)
   no enzyme is linked to this step in the database
2. guanosine + H2O => D-ribofuranose + guanine (EC 3.2.2.1; RXN0-366)
   no enzyme is linked to this step in the database
3. H+ + H2O + guanine => xanthine + ammonium (EC 3.5.4.3; GUANINE-DEAMINASE-RXN)
   no enzyme is linked to this step in the database
4. xanthine + NAD+ + H2O <=> urate + NADH + H+ (EC 1.17.1.4; RXN0-901)
   enzyme: xanthine:NAD+ oxidoreductase, encoded by Bol006035, Bol006034, Bol016552, Bol013702
[guanosine nucleotides degradation I]
5. H+ + H2O + guanosine => ammonium + xanthosine (EC 3.5.4.15; GUANOSINE-DEAMINASE-RXN)
   no enzyme is linked to this step in the database
   follows step 1
6. xanthosine + H2O => D-ribofuranose + xanthine (EC 3.2.2.1; RXN0-363)
   no enzyme is linked to this step in the database
[adenosine nucleotides degradation I]
7. H+ + AMP + H2O => IMP + ammonium (EC 3.5.4.17, 3.5.4.6; AMP-DEAMINASE-RXN)
   enzyme: AMP deaminase, encoded by Bol017774, Bol025287
8. IMP + H2O + NAD+ <=> XMP + NADH + H+ (EC 1.1.1.205; IMP-DEHYDROG-RXN)
   enzyme: inosine 5'-monophosphate dehydrogenase, encoded by Bol038212, Bol038541
9. XMP + H2O => xanthosine + phosphate (EC 3.1.3.5; XMPXAN-RXN)
   no enzyme is linked to this step in the database
10. IMP + H2O => inosine + phosphate (EC 3.1.3.99, 3.1.3.5; RXN-7607)
   no enzyme is linked to this step in the database
   follows step 7
11. inosine + H2O => D-ribofuranose + hypoxanthine (EC 3.2.2.2; INOSINE-NUCLEOSIDASE-RXN)
   enzyme: inosine nucleosidase, encoded by Bol027046, Bol011724, Bol018297, Bol011535, Bol033355, Bol011536, Bol039749, Bol014664, Bol007147, Bol031844
12. hypoxanthine + NAD+ + H2O => xanthine + NADH + H+ (EC 1.17.1.4; RXN-7682)
   enzyme: hypoxanthine hydroxylase, encoded by Bol006035, Bol006034, Bol013702

Genes (18): Bol006035, Bol006034, Bol016552, Bol013702, Bol017774, Bol025287, Bol038212, Bol038541, Bol027046, Bol011724, Bol018297, Bol011535, Bol033355, Bol011536, Bol039749, Bol014664, Bol007147, Bol031844

Identifier: PWY-5044
Synonyms: purine nucleotide catabolism (aerobic)
Pathway class: Purine Nucleotide Degradation
Sub-pathways: superpathway of guanosine nucleotides degradation (plants); adenosine nucleotides degradation I
Linked pathways: urate -> urate conversion to allantoin I
Evidence in the reference record: curator inference

Summary (from the reference record of this pathway):
In most plants, purine nucleotides are completely degraded to CO2 and ammonia via the ureides (S)-(+)-allantoin and allantoate. This degradation proceeds via the intermediates xanthine and urate. The initial step of AMP degradation is the conversion of AMP to IMP, which is converted to xanthine in two alternative routes, via xanthosine or hypoxanthine. The initial step of GMP degradation is the conversion of GMP to guanosine, which is also degraded to xanthine in two ways, via guanine or xanthosine. Studies in tea leaves and cultured Catharanthus roseus cells showed that guanosine deaminase activity was much higher than that of guanine deaminase. It indicates the degradation pathway of GMP via xanthosine is likely to be the major route. Xanthine is then converted to urate by xanthine dehydrogenase [PMID 14726515]. The product of this pathway, urate, is converted to to (S)-(+)-allantoin as described in urate degradation to allantoin I. The plant pathway is very similar to that found in mammals. However, mammals do not have the enzyme guanosine deaminase (EC 3.5.4.15) [PMID 14725335] (see purine nucleotides degradation II (aerobic)).
